# Ubiquinone and other terpenoid-quinone biosynthesis - Alteromonas pelagimontana
KEGG pathway apel00130
Organism: Alteromonas pelagimontana (Prokaryotes > Bacteria > other Gammaproteobacteria > Alteromonas)
Derived from the reference map by orthology, which does not show that the pathway is active here.
Class: Metabolism > Metabolism of cofactors and vitamins

Ubiquinone (UQ), also called coenzyme Q, and plastoquinone (PQ) are electron carriers in oxidative phosphorylation and photosynthesis, respectively. The quinoid nucleus of ubiquinone is derived from the shikimate pathway; 4-hydroxybenzoate is directly formed from chorismate in bacteria, while it can be formed from either chorismate or tyrosine in yeast. The following biosynthesis of terpenoid moiety involves reactions of prenylation, decarboxylation, and three hydroxylations alternating with three methylations. The order of these reactions are somewhat different between bacteria and yeast. Phylloquinone (vitamin K1), menaquinone (vitamin K2), and tocopherol (vitamin E) are fat-soluble vitamins. Phylloquinone is a compound present in all photosynthetic plants serving as a cofactor for photosystem I-mediated electron transport. Menaquinone is an obligatory component of the electron-transfer pathway in bacteria.

[Ubiquinone biosynthesis, prokaryotes, chorismate (+ polyprenyl-PP) => ubiquinol (module M00117, complete in this genome)]
1) Chorismate <=> 4-Hydroxybenzoate. 4-Hydroxybenzoate + Pyruvate <=> Chorismate (R01302, EC 4.1.3.40). Catalysed by chorismate lyase: CA267_009755; chorismate lyase / 3-hydroxybenzoate synthase: CA267_009185.
2) 4-Hydroxybenzoate + all-trans-Polyprenyl diphosphate => 4-Hydroxy-3-polyprenylbenzoate. all-trans-Polyprenyl diphosphate + 4-Hydroxybenzoate <=> 4-Hydroxy-3-polyprenylbenzoate + Diphosphate (R05000, EC 2.5.1.39). Catalysed by 4-hydroxybenzoate polyprenyltransferase: ubiA (CA267_009760).
3) 4-Hydroxy-3-polyprenylbenzoate => 2-Polyprenylphenol. 2-Polyprenylphenol + CO2 <=> 4-Hydroxy-3-polyprenylbenzoate (R04985, EC 4.1.1.98). Catalysed by 4-hydroxy-3-polyprenylbenzoate decarboxylase: ubiD (CA267_012285); flavin prenyltransferase: CA267_010760.
4) 2-Polyprenylphenol => 2-Polyprenyl-6-hydroxyphenol. 2-Polyprenylphenol + NADPH + H+ + Oxygen <=> 2-Polyprenyl-6-hydroxyphenol + NADP+ + H2O (R08768, EC 1.14.13.240). Catalysed by 2-polyprenylphenol 6-hydroxylase: CA267_003905.
5) 2-Polyprenyl-6-hydroxyphenol => 2-Polyprenyl-6-methoxyphenol. 2-Polyprenyl-6-hydroxyphenol + S-Adenosyl-L-methionine <=> 2-Polyprenyl-6-methoxyphenol + S-Adenosyl-L-homocysteine (R08769, EC 2.1.1.222). Catalysed by 2-polyprenyl-6-hydroxyphenyl methylase / 3-demethylubiquinone-9 3-methyltransferase: ubiG (CA267_000355).
6) 2-Polyprenyl-6-methoxyphenol => 2-Methoxy-6-all-trans-polyprenyl-1,4-benzoquinol. 2-Polyprenyl-6-methoxyphenol + Oxygen <=> 2-Methoxy-6-all-trans-polyprenyl-1,4-benzoquinol + H2O (R12658, EC 1.14.13.-). Catalysed by 2-octaprenyl-6-methoxyphenol hydroxylase: ubiH (CA267_003910).
7) 2-Methoxy-6-all-trans-polyprenyl-1,4-benzoquinol => 5-Methoxy-2-methyl-3-(all-trans-polyprenyl)benzene-1,4-diol. S-Adenosyl-L-methionine + 2-Methoxy-6-all-trans-polyprenyl-1,4-benzoquinol <=> S-Adenosyl-L-homocysteine + 5-Methoxy-2-methyl-3-(all-trans-polyprenyl)benzene-1,4-diol (R09737, EC 2.1.1.201). Catalysed by demethylmenaquinone methyltransferase / 2-methoxy-6-polyprenyl-1,4-benzoquinol methylase: ubiE (CA267_012215).
8) 5-Methoxy-2-methyl-3-(all-trans-polyprenyl)benzene-1,4-diol => 3-Demethylubiquinol. 5-Methoxy-2-methyl-3-(all-trans-polyprenyl)benzene-1,4-diol + Reduced acceptor + Oxygen <=> 3-Demethylubiquinol + Acceptor + H2O (R12067, EC 1.14.99.60). Catalysed by 3-demethoxyubiquinol 3-hydroxylase: ubiF (CA267_002315).
9) 3-Demethylubiquinol => Ubiquinol. S-Adenosyl-L-methionine + 3-Demethylubiquinol <=> S-Adenosyl-L-homocysteine + Ubiquinol (R12657, EC 2.1.1.64). Catalysed by 2-polyprenyl-6-hydroxyphenyl methylase / 3-demethylubiquinone-9 3-methyltransferase: ubiG.

[Further reactions]
  Demethylmenaquinol => Menaquinol. Demethylmenaquinol + S-Adenosyl-L-methionine <=> Menaquinol + S-Adenosyl-L-homocysteine (R09736, EC 2.1.1.163). Catalysed by demethylmenaquinone methyltransferase / 2-methoxy-6-polyprenyl-1,4-benzoquinol methylase: ubiE.
  Phylloquinone => Phylloquinol. Phylloquinone + NADH + H+ <=> Phylloquinol + NAD+ (R03816, EC 1.6.5.2). Catalysed by NAD(P)H dehydrogenase (quinone): wrbA (CA267_000475), wrbA (CA267_008530).
  Links 2-Polyprenyl-3-methyl-6-methoxy-1,4-benzoquinone and 2-Polyprenyl-3-methyl-5-hydroxy-6-methoxy-1,4-benzoquinone. 2-Polyprenyl-3-methyl-6-methoxy-1,4-benzoquinone + Reduced acceptor + Oxygen <=> 2-Polyprenyl-3-methyl-5-hydroxy-6-methoxy-1,4-benzoquinone + Acceptor + H2O (R08775, EC 1.14.13.-). Catalysed by 3-demethoxyubiquinol 3-hydroxylase: ubiF.
  Menaquinone => Menaquinol. Menaquinone + H+ + NADH <=> Menaquinol + NAD+ (R02964, EC 1.6.5.2). Catalysed by NAD(P)H dehydrogenase (quinone): wrbA.
  3-(4-Hydroxyphenyl)pyruvate => Homogentisate. 3-(4-Hydroxyphenyl)pyruvate + Oxygen <=> Homogentisate + CO2 (R02521, EC 1.13.11.27). Catalysed by 4-hydroxyphenylpyruvate dioxygenase: hppD (CA267_014640).
  2-Polyprenyl-6-methoxyphenol + Oxygen <=> 2-Polyprenyl-6-methoxy-1,4-benzoquinone + H2O (R08773, EC 1.14.13.-). Catalysed by 2-octaprenyl-6-methoxyphenol hydroxylase: ubiH.
  2-Polyprenyl-6-methoxy-1,4-benzoquinone + S-Adenosyl-L-methionine <=> 2-Polyprenyl-3-methyl-6-methoxy-1,4-benzoquinone + S-Adenosyl-L-homocysteine (R08774). Catalysed by demethylmenaquinone methyltransferase / 2-methoxy-6-polyprenyl-1,4-benzoquinol methylase: ubiE.

[Compounds on the reference map, across all species]
L-Tyrosine; 4-Hydroxybenzoate; p-Coumaroyl-CoA; Chorismate; Geranyl diphosphate; Geranylgeranyl diphosphate; Ubiquinol; trans-Cinnamate; Homogentisate; 4-Coumarate; Menaquinone; Isochorismate; 3-(4-Hydroxyphenyl)pyruvate; Phylloquinone; alpha-Tocopherol; gamma-Tocopherol; 2-Succinylbenzoate; 4-Hydroxybenzoyl-CoA; 2-Succinylbenzoyl-CoA; Phylloquinol; 1,4-Dihydroxy-2-naphthoate; (R)-3-(4-Hydroxyphenyl)lactate; 4-(beta-D-Glucosyloxy)benzoate; all-trans-Nonaprenyl diphosphate; Phytyl diphosphate; 2-Polyprenylphenol; (1R,6R)-6-Hydroxy-2-succinylcyclohexa-2,4-diene-1-carboxylate; Menaquinol; all-trans-Polyprenyl diphosphate; 4-Hydroxy-3-polyprenylbenzoate; Vitamin K1 epoxide; Spirodilactone; Geranylhydroquinone; 2-Phytyl-1,4-naphthoquinone; delta-Tocopherol; beta-Tocopherol; alpha-Tocotrienol; beta-Tocotrienol; gamma-Tocotrienol; delta-Tocotrienol; 1,4-Dihydroxy-2-naphthoyl-CoA; 2-Methyl-6-phytylquinol; 2,3-Dimethyl-5-phytylquinol; 2-Succinyl-5-enolpyruvyl-6-hydroxy-3-cyclohexene-1-carboxylate; Plastoquinol-9; Futalosine; Dehypoxanthine futalosine; Cyclic dehypoxanthine futalosine; 1,4-Dihydroxy-6-naphthoate; Shikonin; 2-Polyprenyl-6-hydroxyphenol; 2-Polyprenyl-6-methoxyphenol; 3,4-Dihydroxy-5-polyprenylbenzoate; 3-Methoxy-4-hydroxy-5-polyprenylbenzoate; 2-Methyl-6-solanyl-1,4-benzoquinol; Geranyl-hydroxybenzoate; 3''-Hydroxy-geranylhydroquinone; Deoxyshikonin; Dihydroechinofuran; Dihydroshikonofuran; Demethylmenaquinol; 2-Methoxy-6-all-trans-polyprenyl-1,4-benzoquinol; 5-Methoxy-2-methyl-3-(all-trans-polyprenyl)benzene-1,4-diol; 2,3-Epoxymenaquinone; 6-Geranylgeranyl-2-methylbenzene-1,4-diol; 6-Geranylgeranyl-2,3-dimethylbenzene-1,4-diol; 3-[(1-Carboxyvinyl)oxy]benzoate; 6-Amino-6-deoxyfutalosine; Demethylphylloquinol; 3-Demethylubiquinol; 2-Carboxy-1,4-naphthoquinone

[Modules complete in this genome]
  Ubiquinone biosynthesis, prokaryotes, chorismate (+ polyprenyl-PP) => ubiquinol (M00117)

[Related pathways]
  Oxidative phosphorylation; Phenylalanine, tyrosine and tryptophan biosynthesis; Terpenoid backbone biosynthesis
